Protein biosynthesis > ribosome biogenesis > large ribosomal subunit (LSU) > LSU processome
Utricularia gibba, MapMan bin assignment (PLAZA 5.0)

Identifier: 17.1.2.2
Parent bin: Protein biosynthesis > ribosome biogenesis > large ribosomal subunit (LSU)
Child terms with annotated genes: Protein biosynthesis > ribosome biogenesis > large ribosomal subunit (LSU) > LSU processome > pre-60S ribosomal subunit nuclear assembly (18); Protein biosynthesis > ribosome biogenesis > large ribosomal subunit (LSU) > LSU processome > pre-60S ribosomal subunit nuclear export (12); Protein biosynthesis > ribosome biogenesis > large ribosomal subunit (LSU) > LSU processome > 60S ribosomal subunit cytoplasmic maturation (9)

Protein biosynthesis > ribosome biogenesis > large ribosomal subunit (LSU) > LSU processome > pre-60S ribosomal subunit nuclear assembly (18):
unitig_21.g20810, unitig_46.g18324, unitig_0.g659, unitig_26.g9455, unitig_899.g15494, unitig_0.g1556, unitig_26.g10170, unitig_27.g25095, unitig_744.g24672, unitig_8.g5020, unitig_21.g20656, unitig_699.g19657, unitig_19.g30012, unitig_8.g3755, unitig_747.g21846, unitig_747.g21998, unitig_749.g14333, unitig_26.g10141

Protein biosynthesis > ribosome biogenesis > large ribosomal subunit (LSU) > LSU processome > pre-60S ribosomal subunit nuclear export (12):
- unitig_22.g5235
- unitig_22.g5309
- unitig_22.g6119
- unitig_26.g8921
- unitig_32.g11083
- unitig_32.g11084
- unitig_46.g18596
- unitig_578.g15902
- unitig_749.g14285
- unitig_749.g14303
- unitig_75.g29315
- unitig_8.g4458

Protein biosynthesis > ribosome biogenesis > large ribosomal subunit (LSU) > LSU processome > 60S ribosomal subunit cytoplasmic maturation (9):
unitig_27.g25353 unitig_32.g10979 unitig_699.g19173 unitig_32.g11644 unitig_578.g16234 unitig_744.g24255 unitig_32.g11085 unitig_747.g21501 unitig_748.g7832
